N(7)-methylguanine-tRNA biosynthesis in Winogradskyella psychrotolerans RS-3

Class: tRNA modification. Proteins placed by automatic annotation (unreviewed entries).

Member: tRNA (guanine(46)-N(7))-methyltransferase (EC 2.1.1.33). Genes: trmB (ADIWIN_1719, S7XBB7)
  guanosine(46) in tRNA + S-adenosyl-L-methionine = N(7)-methylguanosine(46) in tRNA + S-adenosyl-L-homocysteine [RHEA:42708]
